EMBL GEMs Bacteroides ihuae Marseille P2824: Pentose phosphate pathway
Organism: Bacteroides ihuae Marseille P2824
13 reactions and 11 genes.
The model file names no subsystems; reactions are grouped by the subsystem or pathway that their identifiers have in BiGG, VMH, KEGG or MetaCyc, so a group may be only a fragment of its pathway.

reaction | equation | compartment | EC | gene rule | PMID
2-dehydro-3-deoxy-phosphogluconate aldolase | 2-Dehydro-3-deoxy-D-gluconate 6-phosphate → Glyceraldehyde 3-phosphate + Pyruvate | cytosol | 4.1.2.55 | WP_071146768.1 | -
Transaldolase | Glyceraldehyde 3-phosphate + Sedoheptulose 7-phosphate ⇌ D-Erythrose 4-phosphate + D-Fructose 6-phosphate | cytosol | 2.2.1.2 | WP_071144891.1 | -
Sedoheptulose 1,7-bisphosphate D-glyceraldehyde-3-phosphate-lyase | Sedoheptulose 1,7-bisphosphate ⇌ Dihydroxyacetone phosphate + D-Erythrose 4-phosphate | cytosol | 4.1.2.13 | - | -
Transketolase | D-Erythrose 4-phosphate + D-Xylulose 5-phosphate ⇌ D-Fructose 6-phosphate + Glyceraldehyde 3-phosphate | cytosol | 2.2.1.1 | WP_071145065.1 | -
Transketolase | Alpha-D-Ribose 5-phosphate + D-Xylulose 5-phosphate ⇌ Glyceraldehyde 3-phosphate + Sedoheptulose 7-phosphate | cytosol | 2.2.1.1 | WP_071145065.1 | -
Phosphofructokinase (s7p) | ATP + Sedoheptulose 7-phosphate → ADP + H+ + Sedoheptulose 1,7-bisphosphate | cytosol | 2.7.1.11 | WP_071147494.1 | -
Glucose 6-phosphate dehydrogenase | D-Glucose 6-phosphate + NADP+ ⇌ 6-phospho-D-glucono-1,5-lactone + H+ + NADPH | cytosol | 1.1.1.49 | WP_071146843.1 | -
6-phosphogluconolactonase | 6-phospho-D-glucono-1,5-lactone + H2O → 6-Phospho-D-gluconate + H+ | cytosol | 3.1.1.31 | WP_071146243.1 or WP_071147005.1 | -
Phosphogluconate dehydrogenase | 6-Phospho-D-gluconate + NADP+ → CO2 + NADPH + D-Ribulose 5-phosphate | cytosol | 1.1.1.44 | WP_071146242.1 | -
Ribulose 5-phosphate 3-epimerase | D-Ribulose 5-phosphate ⇌ D-Xylulose 5-phosphate | cytosol | 5.1.3.1 | WP_071147221.1 | -
Ribose-5-phosphate isomerase | Alpha-D-Ribose 5-phosphate ⇌ D-Ribulose 5-phosphate | cytosol | 5.3.1.6 | WP_071145066.1 | -
Glucose 6 phosphate isomerase | D-Glucose 6-phosphate ⇌ Beta D glucose 6 phosphate | cytosol | 5.3.1.9 | WP_071145705.1 | -
Beta-D-Glucose-6-phosphate NADP+ 1-oxoreductase | NADP+ + Beta D glucose 6 phosphate → 6-phospho-D-glucono-1,5-lactone + H+ + NADPH | cytosol | 1.1.1.49 | WP_071146843.1 | -

Genes: WP_071146768.1, WP_071146843.1, WP_071145705.1, WP_071146242.1, WP_071147494.1, WP_071146243.1, WP_071147005.1, WP_071147221.1, WP_071145066.1, WP_071144891.1, WP_071145065.1